FAD biosynthesis in Streptomyces spongiae

Class: Cofactor biosynthesis. Proteins placed by automatic annotation (unreviewed entries).

Sub-pathway: FAD from FMN
Step 1 of 1: FAD synthase (EC 2.7.7.2); riboflavin kinase (EC 2.7.1.26). Genes: FNH08_47660 (A0A5N8XYX7)
  FMN + ATP + H(+) = FAD + diphosphate [RHEA:17237]
  riboflavin + ATP = FMN + ADP + H(+) [RHEA:14357]
